# Cytoskeleton organisation > microfilament network > myosin microfilament-based motor protein activities > myosin adaptor protein (MadB)

Organism: Salvia bowleyana
Source: MapMan bin assignment (PLAZA 5.0)

Genes assigned to this bin (3):
- SalBow4G2817
- SalBow1G5414
- SalBow1G6526

Identifier: 20.2.4.5
Parent bin: Cytoskeleton organisation > microfilament network > myosin microfilament-based motor protein activities
